Organism: Secale cereale
Source: MapMan bin assignment (PLAZA 5.0)

Oxidoreductase (2):
GWHGASIY016524, GWHGASIY018559

Isomerase (2):
GWHGASIY026436, GWHGASIY019391

Isomerase (4):
GWHGASIY032265, GWHGASIY006823, GWHGASIY032259, GWHGASIY008870

Isomerase (5):
GWHGASIY023956 GWHGASIY008856 GWHGASIY019089 GWHGASIY021600 GWHGASIY038661

Isomerase (4):
GWHGASIY001346, GWHGASIY019391, GWHGASIY026436, GWHGASIY038749

Isomerase (1):
GWHGASIY001346

MapMan bin: Protein modification > cysteine disulfide formation > endoplasmic reticulum
Identifier: 18.12.1
Parent bin: Protein modification > cysteine disulfide formation
Child terms with annotated genes: Protein modification > cysteine disulfide formation > endoplasmic reticulum > thiol-disulfide oxidoreductase (ERO) (2); Protein modification > cysteine disulfide formation > endoplasmic reticulum > protein disulfide isomerase (PDI-M) (2); Protein modification > cysteine disulfide formation > endoplasmic reticulum > protein disulfide isomerase (PDI-B) (4); Protein modification > cysteine disulfide formation > endoplasmic reticulum > protein disulfide isomerase (PDI-L) (5); Protein modification > cysteine disulfide formation > endoplasmic reticulum > protein disulfide isomerase (PDI-A) (4); Protein modification > cysteine disulfide formation > endoplasmic reticulum > protein disulfide isomerase (PDI-S) (1)
